MapMan bin: Protein homeostasis > autophagy > nucleation complexes > auxiliary ATG6-stability component TRAF1
Species: Oropetium thomaeum
Database: MapMan bin assignment (PLAZA 5.0)
Identifier: 19.3.2.3
Parent bin: Protein homeostasis > autophagy > nucleation complexes

Genes assigned to this bin (3):
- Ot_Chr5_g03482
- Ot_Chr3_g12685
- Ot_Chr10_g18165
